Photosynthesis > photophosphorylation > cytochrome b6/f complex > component PetM/VII
Triticum aestivum, MapMan bin assignment (PLAZA 5.0)

Identifier: 1.1.2.7
Parent bin: Photosynthesis > photophosphorylation > cytochrome b6/f complex

Genes assigned to this bin (3):
- LOC123122946 (uncharacterized LOC123122946)
- LOC123105141 (uncharacterized LOC123105141)
- LOC123113433 (uncharacterized LOC123113433)
